Pathway: Integrated stress response (ISR) signaling pathway - Streptomyces qinzhouensis
KEGG pathway sqz04156
Organism: Streptomyces qinzhouensis (Prokaryotes > Bacteria > Actinomycetota > Streptomyces)
Genes are placed on KEGG's reference pathway by orthology. The organism may not use every step.
Class: Cellular Processes > Cell growth and death

[Genes]
* FQU76_14980: HSP90 family protein [K04079]
* FQU76_25735: HSP90 family protein [K04079]
* FQU76_08885: tRNA-Met [K14230]
* FQU76_15290: tRNA-Met [K14230]
* FQU76_20465: tRNA-Met [K14230]
* FQU76_23125: tRNA-Met [K14230]
* FQU76_23135: tRNA-Met [K14230]
* dnaK (FQU76_17630): molecular chaperone DnaK [K04043]
* FQU76_29680: Hsp70 family protein [K04043]
* groL (FQU76_14160): chaperonin GroEL [K04077; EC 5.6.1.7]
* groL (FQU76_21020): chaperonin GroEL [K04077; EC 5.6.1.7]
